D-glucarate degradation in Pseudomonas corrugata

Class: Carbohydrate acid metabolism. Proteins placed by automatic annotation (unreviewed entries).

Sub-pathway: 2,5-dioxopentanoate from D-glucarate
Step 1 of 2: glucarate dehydratase (EC 4.2.1.40). Genes: ALQ77_03682 (A0A3M3ESJ6)
  D-glucarate = 5-dehydro-4-deoxy-D-glucarate + H2O [RHEA:14573]
Step 2 of 2: 5-dehydro-4-deoxyglucarate dehydratase (EC 4.2.1.41). Genes: ALQ77_04383 (A0A3M3F085)
  5-dehydro-4-deoxy-D-glucarate + H(+) = 2,5-dioxopentanoate + CO2 + H2O [RHEA:24608]
